One subsystem of AGORA2 Enterobacter mori LMG 25706, a genome-scale metabolic model of Enterobacter mori LMG 25706, version 2.01: 3 reactions and 9 genes.

1. Superoxide Dismutase, EC 1.15.1.1
   2 H+ + 2 superoxide -> Hydrogen peroxide + O2  (cytosol)
   Genes: ENTMO_RS0123325 or ENTMO_RS0110610 or ENTMO_RS0110660

2. hydrogen peroxide reductase (thioredoxin), EC 1.11.1.7
   Hydrogen peroxide + Reduced thioredoxin -> 2 H2O + Oxidized thioredoxin  (cytosol)
   Genes: ENTMO_RS0101025

3. Hydrogen-Peroxide:Hydrogen-Peroxide Oxidoreductase Ec:1.11.1.6
   2 Hydrogen peroxide -> 2 H2O + O2  (cytosol)
   Genes: ENTMO_RS0110145 or ENTMO_RS0105455 or ENTMO_RS0100450 or ENTMO_RS0123480 or ENTMO_RS0111270

Genes: ENTMO_RS0123325, ENTMO_RS0110610, ENTMO_RS0110660, ENTMO_RS0101025, ENTMO_RS0110145, ENTMO_RS0105455, ENTMO_RS0100450, ENTMO_RS0123480, ENTMO_RS0111270

Subsystem: ROS detoxification